One subsystem of EMBL GEMs Tessaracoccus flavescens SST 39T, a genome-scale metabolic model of Tessaracoccus flavescens SST 39T: 5 reactions and 2 genes.
The model file names no subsystems; reactions are grouped by the subsystem or pathway that their identifiers have in BiGG, VMH, KEGG or MetaCyc, so a group may be only a fragment of its pathway.

1. Gluconokinase, EC 2.7.1.12
   ATP + D Gluconate => 6-Phospho-D-gluconate + ADP + H+  (cytosol)

2. Inositol catabolic reactions  lumped
   ATP + 2-Inosose => ADP + Dihydroxyacetone phosphate + 2 H+ + Malonate semialdehyde  (cytosol)

3. Maltodextrin glucosidase  dextrin
   2 H2O + Dextrin => 2 D-Glucose  (cytosol)
   Genes: WP_077347318.1

4. B phosphoglucomutase, EC 5.4.2.6
   Beta D glucose 6 phosphate <=> Beta D Glucose 1 phosphate  (cytosol)

5. Salicin 6 phosphate glucohydrolase, EC 3.2.1.86
   H2O + Salicin 6-phosphate => D-Glucose 6-phosphate + 2 Hydroxymethyl phenol  (cytosol)
   Genes: WP_077351129.1

Subsystem: Carbohydrates and related molecules